MapMan bin: Lipid metabolism > lipid degradation > fatty acid degradation > core beta-oxidation
Species: Ceratophyllum demersum
Database: MapMan bin assignment (PLAZA 5.0)
Identifier: 5.7.3.2
Parent bin: Lipid metabolism > lipid degradation > fatty acid degradation
Child terms with annotated genes: Lipid metabolism > lipid degradation > fatty acid degradation > core beta-oxidation > acyl CoA oxidase (ACX) (4); Lipid metabolism > lipid degradation > fatty acid degradation > core beta-oxidation > multifunctional enzyme (MFP) (2); Lipid metabolism > lipid degradation > fatty acid degradation > core beta-oxidation > 3-ketoacyl-CoA thiolase (KAT) (3)

Lipid metabolism > lipid degradation > fatty acid degradation > core beta-oxidation > acyl CoA oxidase (ACX) (4):
- CDE06G0316
- CDE08G0847
- CDE10G0713
- CDE10G1075

Lipid metabolism > lipid degradation > fatty acid degradation > core beta-oxidation > multifunctional enzyme (MFP) (2):
CDE08G0406 CDE11G0311

Lipid metabolism > lipid degradation > fatty acid degradation > core beta-oxidation > 3-ketoacyl-CoA thiolase (KAT) (3):
CDE02G0186, CDE04G3682, CDE07G2041
